A KEGG organism pathway
Organism: Pyxidicoccus parkwayensis (Prokaryotes > Bacteria > Myxococcota > Pyxidicoccus)
Derived from the reference map by orthology, which does not show that the pathway is active here.
Only part of this genome's gene assignments is listed here.

Reaction sequence 1 (genes listed for only part of it):
Step 1: Sulfate <=> Adenylyl sulfate. ATP + Sulfate <=> Diphosphate + Adenylyl sulfate (R00529, EC 2.7.7.4). Catalysed by sulfate adenylyltransferase subunit 1: JY651_26085; sulfate adenylyltransferase subunit 2: cysD (JY651_17275), cysD (JY651_26080).
Step 2: Adenylyl sulfate => 3'-Phosphoadenylyl sulfate. ATP + Adenylyl sulfate <=> ADP + 3'-Phosphoadenylyl sulfate (R00509, EC 2.7.1.25). Catalysed by adenylylsulfate kinase: cysC (JY651_12615), cysC (JY651_17265).
Step 3: 3'-Phosphoadenylyl sulfate => Sulfite. Reaction R02021.
Step 4: Sulfite <=> Hydrogen sulfide. Hydrogen sulfide + 3 NADP+ + 3 H2O <=> Sulfite + 3 NADPH + 3 H+ (R00858, EC 1.8.1.2). Catalysed by sulfite reductase (NADPH) hemoprotein beta-component: cysI (JY651_26095).

Reaction sequence 2:
Step 1: L-Serine => O-Acetyl-L-serine. L-Serine + Acetyl-CoA <=> O-Acetyl-L-serine + CoA (R00586, EC 2.3.1.30). Catalysed by serine O-acetyltransferase: JY651_19575.
Step 2: O-Acetyl-L-serine + Hydrogen sulfide => L-Cysteine. O-Acetyl-L-serine + Hydrogen sulfide <=> L-Cysteine + Acetate (R00897, EC 2.5.1.47). Catalysed by cysteine synthase: JY651_34090.

Further reactions:
- O-Succinyl-L-homoserine + Hydrogen sulfide => Succinate + L-Homocysteine. O-Succinyl-L-homoserine + Hydrogen sulfide <=> L-Homocysteine + Succinate (R01288, EC 2.5.1.48). Catalysed by cystathionine gamma-synthase: JY651_34215.
- L-Homoserine => O-Succinyl-L-homoserine. Succinyl-CoA + L-Homoserine <=> CoA + O-Succinyl-L-homoserine (R01777, EC 2.3.1.46). Catalysed by homoserine O-acetyltransferase/O-succinyltransferase: JY651_01215.

Other genes on the map:
- cysT (JY651_07660): sulfate/thiosulfate transport system permease protein [K02046]
- JY651_40480: ABC transporter permease [K15554]

The pathway described above: Sulfur metabolism - Pyxidicoccus parkwayensis
KEGG pathway ppak00920
Class: Metabolism > Energy metabolism

Modules complete in this genome:
- Cysteine biosynthesis, serine => cysteine (M00021)
- Assimilatory sulfate reduction, sulfate => H2S (M00176)
